Organism: Eragrostis curvula
Source: MapMan bin assignment (PLAZA 5.0)

Genes assigned to this bin (2):
- EJB05_38731
- EJB05_54145

MapMan bin: Lipid metabolism > sphingolipid biosynthesis > glycosylinositol phosphorylceramide (GIPC) biosynthesis > inositol phosphorylceramide glucuronosyltransferase (IPUT1)
Identifier: 5.4.14.2
Parent bin: Lipid metabolism > sphingolipid biosynthesis > glycosylinositol phosphorylceramide (GIPC) biosynthesis
